L-lysine biosynthesis via DAP pathway in Caloranaerobacter azorensis DSM 13643

Class: Amino-acid biosynthesis. Proteins placed by automatic annotation (unreviewed entries).

Sub-pathway: (S)-tetrahydrodipicolinate from L-aspartate
Step 1 of 4: aspartate kinase (EC 2.7.2.4). Genes: SAMN02745135_01612 (A0A1M5UW72)
  L-aspartate + ATP = 4-phospho-L-aspartate + ADP [RHEA:23776]
Step 2 of 4: aspartate-semialdehyde dehydrogenase (EC 1.2.1.11). Genes: asd (SAMN02745135_00153, A0A1M5RAS6)
  L-aspartate 4-semialdehyde + phosphate + NADP(+) = 4-phospho-L-aspartate + NADPH + H(+) [RHEA:24284]
Step 3 of 4: 4-hydroxy-tetrahydrodipicolinate synthase (EC 4.3.3.7). Genes: dapA (SAMN02745135_00152, A0A1M5RAP6)
  L-aspartate 4-semialdehyde + pyruvate = (2S,4S)-4-hydroxy-2,3,4,5-tetrahydrodipicolinate + H2O + H(+) [RHEA:34171]
Step 4 of 4: 4-hydroxy-tetrahydrodipicolinate reductase (EC 1.17.1.8). Genes: dapB (SAMN02745135_00151, A0A1M5RAN0)
  (S)-2,3,4,5-tetrahydrodipicolinate + NAD(+) + H2O = (2S,4S)-4-hydroxy-2,3,4,5-tetrahydrodipicolinate + NADH + H(+) [RHEA:35323]
  (S)-2,3,4,5-tetrahydrodipicolinate + NADP(+) + H2O = (2S,4S)-4-hydroxy-2,3,4,5-tetrahydrodipicolinate + NADPH + H(+) [RHEA:35331]

Sub-pathway: LL-2,6-diaminopimelate from (S)-tetrahydrodipicolinate (acetylase route)
Step 1 of 3: tetrahydrodipicolinate N-acetyltransferase (EC 2.3.1.89). Genes: dapH (SAMN02745135_00150, A0A1M5RAT4)
  (S)-2,3,4,5-tetrahydrodipicolinate + acetyl-CoA + H2O = L-2-acetamido-6-oxoheptanedioate + CoA [RHEA:13085]

Sub-pathway: DL-2,6-diaminopimelate from LL-2,6-diaminopimelate
Step 1 of 1: diaminopimelate epimerase (EC 5.1.1.7). Genes: dapF (SAMN02745135_02091, A0A1M5VRQ2)
  (2S,6S)-2,6-diaminopimelate = meso-2,6-diaminopimelate [RHEA:15393]
